Glycerophospholipid metabolism in Roseburia inulinivorans ERR1022345 (part 2 of 2)
Subsystem of AGORA2 Roseburia inulinivorans ERR1022345, a genome-scale metabolic model of Roseburia inulinivorans ERR1022345, version 2.01. It holds 149 reactions and 21 genes.

79. anteisoheptadecanoyl-1-acylglycerol-3-phosphate O-acyltransferase (ACOAAGPATAI17), EC 2.3.1.51
   1-anteisoheptadecanoyl-sn-glycerol 3-phosphate (14-methyl-hexadecanoyl, anteiso-C17) + fa12coa,Anteiso-C17:0 CoA Anteisoheptadecanoyl-CoA → CoA + 1,2-dianteisoheptadecanoyl-sn-glycerol 3-phosphate (14-methyl-hexadecanoyl, anteiso-C17)  (cytosol)
   Genes: ERR1022345.contigs.RAST.CDS.2385 or ERR1022345.contigs.RAST.CDS.3306

80. anteisoheptadecanoyl-phosphatidate cytidylyltransferase (DASYNAI17), EC 2.7.7.41
   CTP + H+ + 1,2-dianteisoheptadecanoyl-sn-glycerol 3-phosphate (14-methyl-hexadecanoyl, anteiso-C17) → CDP-1,2-dianteisoheptadecanoylglycerol (14-methyl-hexadecanoyl, anteiso-C17) + Diphosphate  (cytosol)
   Genes: ERR1022345.contigs.RAST.CDS.3521

81. anteisoheptadecanoyl-CDPdiacylglycerolsn-glycerol-3-phosphate 3-phosphatidyltransferase (PGSAAI17), EC 2.7.8.5
   CDP-1,2-dianteisoheptadecanoylglycerol (14-methyl-hexadecanoyl, anteiso-C17) + Glycerol 3-phosphate → CMP + H+ + Phosphatidylglycerophosphate (14-methyl-hexadecanoyl, anteiso-C17)  (cytosol)
   Genes: ERR1022345.contigs.RAST.CDS.442 or ERR1022345.contigs.RAST.CDS.310

82. anteisoheptadecanoyl-Phosphatidylglycerophosphate phosphohydrolase (PGPPAI17), EC 3.1.3.27
   H2O + Phosphatidylglycerophosphate (14-methyl-hexadecanoyl, anteiso-C17) → Phosphatidylglycerol (14-methyl-hexadecanoyl, anteiso-C17) + phosphate  (cytosol)
   Genes: ERR1022345.contigs.RAST.CDS.3582

83. anteisoheptadecanoyl-CDPdiacylglycerol-serine O-phosphatidyltransferase (PSSAAI17), EC 2.7.8.8
   CDP-1,2-dianteisoheptadecanoylglycerol (14-methyl-hexadecanoyl, anteiso-C17) + L-serine → CMP + H+ + Phosphatidylserine (14-methyl-hexadecanoyl, anteiso-C17)  (cytosol)

84. anteisoheptadecanoyl-phosphatidylserine decarboxylase (PSDAI17), EC 4.1.1.65
   H+ + Phosphatidylserine (14-methyl-hexadecanoyl, anteiso-C17) → CO2 + Phosphatidylethanolamine (14-methyl-hexadecanoyl, anteiso-C17)  (cytosol)

85. isotetradecanoyl-glycerol-3-phosphate O-acyltransferase (G3PATI14), EC 2.3.1.15
   Glycerol 3-phosphate + H+ + fa1coa,Iso-C14:0 CoA Isotetradecanoyl-CoA → 1-isotetradecanoyl-sn-glycerol 3-phosphate (12-methyl-tridecanoyl, iso-C14) + CoA  (cytosol)
   Genes: ERR1022345.contigs.RAST.CDS.2081 and (ERR1022345.contigs.RAST.CDS.2111 or ERR1022345.contigs.RAST.CDS.3295)

86. isotetradecanoyl-1-acylglycerol-3-phosphate O-acyltransferase (ACOAAGPATI14), EC 2.3.1.51
   1-isotetradecanoyl-sn-glycerol 3-phosphate (12-methyl-tridecanoyl, iso-C14) + fa1coa,Iso-C14:0 CoA Isotetradecanoyl-CoA → CoA + H+ + 1,2-diisotetradecanoyl-sn-glycerol 3-phosphate (12-methyl-tridecanoyl, iso-C14)  (cytosol)
   Genes: ERR1022345.contigs.RAST.CDS.2385 or ERR1022345.contigs.RAST.CDS.3306

87. isotetradecanoyl-phosphatidate cytidylyltransferase (DASYNI14), EC 2.7.7.41
   CTP + H+ + 1,2-diisotetradecanoyl-sn-glycerol 3-phosphate (12-methyl-tridecanoyl, iso-C14) → CDP-1,2-diisotetradecanoylglycerol (12-methyl-tridecanoyl, iso-C14) + Diphosphate  (cytosol)
   Genes: ERR1022345.contigs.RAST.CDS.3521

88. isotetradecanoyl-CDPdiacylglycerolsn-glycerol-3-phosphate 3-phosphatidyltransferase (PGSAI14), EC 2.7.8.5
   CDP-1,2-diisotetradecanoylglycerol (12-methyl-tridecanoyl, iso-C14) + Glycerol 3-phosphate → CMP + H+ + Phosphatidylglycerophosphate (12-methyltridecanoyl, iso-C14)  (cytosol)
   Genes: ERR1022345.contigs.RAST.CDS.442 or ERR1022345.contigs.RAST.CDS.310

89. isotetradecanoyl-Phosphatidylglycerophosphate phosphohydrolase (PGPPI14), EC 3.1.3.27
   H2O + Phosphatidylglycerophosphate (12-methyltridecanoyl, iso-C14) → Phosphatidylglycerol (12-methyltridecanoyl, iso-C14) + phosphate  (cytosol)
   Genes: ERR1022345.contigs.RAST.CDS.3582

90. isopentadecanoyl-glycerol-3-phosphate O-acyltransferase (G3PATI15), EC 2.3.1.15
   Glycerol 3-phosphate + H+ + fa3coa,Iso-C15:0 CoA Isopentadecanoyl-CoA → 1-isopentadecanoyl-sn-glycerol 3-phosphate (13-methyl-tetradecanoyl, iso-C15) + CoA  (cytosol)
   Genes: ERR1022345.contigs.RAST.CDS.2081 and (ERR1022345.contigs.RAST.CDS.2111 or ERR1022345.contigs.RAST.CDS.3295)

91. isopentadecanoyl-1-acylglycerol-3-phosphate O-acyltransferase (ACOAAGPATI15), EC 2.3.1.51
   1-isopentadecanoyl-sn-glycerol 3-phosphate (13-methyl-tetradecanoyl, iso-C15) + fa3coa,Iso-C15:0 CoA Isopentadecanoyl-CoA → CoA + H+ + 1,2-diisopentadecanoyl-sn-glycerol 3-phosphate (13-methyl-tetradecanoyl, iso-C15)  (cytosol)
   Genes: ERR1022345.contigs.RAST.CDS.2385 or ERR1022345.contigs.RAST.CDS.3306

92. isopentadecanoyl-phosphatidate cytidylyltransferase (DASYNI15), EC 2.7.7.41
   CTP + H+ + 1,2-diisopentadecanoyl-sn-glycerol 3-phosphate (13-methyl-tetradecanoyl, iso-C15) → CDP-1,2-diisopentadecanoylglycerol (13-methyl-tetradecanoyl, iso-C15) + Diphosphate  (cytosol)
   Genes: ERR1022345.contigs.RAST.CDS.3521

93. isopentadecanoyl-CDPdiacylglycerolsn-glycerol-3-phosphate 3-phosphatidyltransferase (PGSAI15), EC 2.7.8.5
   CDP-1,2-diisopentadecanoylglycerol (13-methyl-tetradecanoyl, iso-C15) + Glycerol 3-phosphate → CMP + H+ + Phosphatidylglycerophosphate (13-methyltetradecanoyl, iso-C15)  (cytosol)
   Genes: ERR1022345.contigs.RAST.CDS.442 or ERR1022345.contigs.RAST.CDS.310

94. isopentadecanoyl-Phosphatidylglycerophosphate phosphohydrolase (PGPPI15), EC 3.1.3.27
   H2O + Phosphatidylglycerophosphate (13-methyltetradecanoyl, iso-C15) → Phosphatidylglycerol (13-methyltetradecanoyl, iso-C15) + phosphate  (cytosol)
   Genes: ERR1022345.contigs.RAST.CDS.3582

95. isohexadecanoyl-glycerol-3-phosphate O-acyltransferase (G3PATI16), EC 2.3.1.15
   Glycerol 3-phosphate + H+ + fa6coa,Iso-C16:0 CoA Isohexadecanoyl-CoA → 1-isohexadecanoyl-sn-glycerol 3-phosphate (14-methyl-pentadecanoyl, iso-C16) + CoA  (cytosol)
   Genes: ERR1022345.contigs.RAST.CDS.2081 and (ERR1022345.contigs.RAST.CDS.3295 or ERR1022345.contigs.RAST.CDS.2111)

96. isohexadecanoyl-1-acylglycerol-3-phosphate O-acyltransferase (ACOAAGPATI16), EC 2.3.1.51
   1-isohexadecanoyl-sn-glycerol 3-phosphate (14-methyl-pentadecanoyl, iso-C16) + fa6coa,Iso-C16:0 CoA Isohexadecanoyl-CoA → CoA + H+ + 1,2-diisohexadecanoyl-sn-glycerol 3-phosphate (14-methyl-pentadecanoyl, iso-C16)  (cytosol)
   Genes: ERR1022345.contigs.RAST.CDS.2385 or ERR1022345.contigs.RAST.CDS.3306

97. isohexadecanoyl-phosphatidate cytidylyltransferase (DASYNI16), EC 2.7.7.41
   CTP + H+ + 1,2-diisohexadecanoyl-sn-glycerol 3-phosphate (14-methyl-pentadecanoyl, iso-C16) → CDP-1,2-diisohexadecanoylglycerol (14-methyl-pentadecanoyl, iso-C16) + Diphosphate  (cytosol)
   Genes: ERR1022345.contigs.RAST.CDS.3521

98. isohexadecanoyl-CDPdiacylglycerolsn-glycerol-3-phosphate 3-phosphatidyltransferase (PGSAI16), EC 2.7.8.5
   CDP-1,2-diisohexadecanoylglycerol (14-methyl-pentadecanoyl, iso-C16) + Glycerol 3-phosphate → CMP + H+ + Phosphatidylglycerophosphate (14-methylpentadecanoyl, iso-C16)  (cytosol)
   Genes: ERR1022345.contigs.RAST.CDS.442 or ERR1022345.contigs.RAST.CDS.310

99. isohexadecanoyl-Phosphatidylglycerophosphate phosphohydrolase (PGPPI16), EC 3.1.3.27
   H2O + Phosphatidylglycerophosphate (14-methylpentadecanoyl, iso-C16) → Phosphatidylglycerol (14-methylpentadecanoyl, iso-C16) + phosphate  (cytosol)
   Genes: ERR1022345.contigs.RAST.CDS.3582

100. isoheptadecanoyl-glycerol-3-phosphate O-acyltransferase (G3PATI17), EC 2.3.1.15
   Glycerol 3-phosphate + fa11coa, Iso-C17:0 CoA Isoheptadecanoyl-CoA → 1-isoheptadecanoyl-sn-glycerol 3-phosphate (15-methyl-hexadecanoyl, iso-C17) + CoA  (cytosol)
   Genes: (ERR1022345.contigs.RAST.CDS.3295 or ERR1022345.contigs.RAST.CDS.2111) and ERR1022345.contigs.RAST.CDS.2081

101. isoheptadecanoyl-1-acylglycerol-3-phosphate O-acyltransferase (ACOAAGPATI17), EC 2.3.1.51
   1-isoheptadecanoyl-sn-glycerol 3-phosphate (15-methyl-hexadecanoyl, iso-C17) + fa11coa, Iso-C17:0 CoA Isoheptadecanoyl-CoA → CoA + 1,2-diisoheptadecanoyl-sn-glycerol 3-phosphate (15-methyl-hexadecanoyl, iso-C17)  (cytosol)
   Genes: ERR1022345.contigs.RAST.CDS.3306 or ERR1022345.contigs.RAST.CDS.2385

102. isoheptadecanoyl-phosphatidate cytidylyltransferase (DASYNI17), EC 2.7.7.41
   CTP + H+ + 1,2-diisoheptadecanoyl-sn-glycerol 3-phosphate (15-methyl-hexadecanoyl, iso-C17) → CDP-1,2-diisoheptadecanoylglycerol (15-methyl-hexadecanoyl, iso-C17) + Diphosphate  (cytosol)
   Genes: ERR1022345.contigs.RAST.CDS.3521

103. isoheptadecanoyl-CDPdiacylglycerolsn-glycerol-3-phosphate 3-phosphatidyltransferase (PGSAI17), EC 2.7.8.5
   CDP-1,2-diisoheptadecanoylglycerol (15-methyl-hexadecanoyl, iso-C17) + Glycerol 3-phosphate → CMP + H+ + Phosphatidylglycerophosphate (15-methyl-hexadecanoyl, iso-C17)  (cytosol)
   Genes: ERR1022345.contigs.RAST.CDS.442 or ERR1022345.contigs.RAST.CDS.310

104. isoheptadecanoyl-Phosphatidylglycerophosphate phosphohydrolase (PGPPI17), EC 3.1.3.27
   H2O + Phosphatidylglycerophosphate (15-methyl-hexadecanoyl, iso-C17) → Phosphatidylglycerol (15-methyl-hexadecanoyl, iso-C17) + phosphate  (cytosol)
   Genes: ERR1022345.contigs.RAST.CDS.3582

105. isoheptadecanoyl-CDPdiacylglycerol-serine O-phosphatidyltransferase (PSSAI17), EC 2.7.8.8
   CDP-1,2-diisoheptadecanoylglycerol (15-methyl-hexadecanoyl, iso-C17) + L-serine → CMP + H+ + Phosphatidylserine (15-methyl-hexadecanoyl, iso-C17)  (cytosol)

106. isoheptadecanoyl-phosphatidylserine decarboxylase (PSDI17), EC 4.1.1.65
   H+ + Phosphatidylserine (15-methyl-hexadecanoyl, iso-C17) → CO2 + Phosphatidylethanolamine (15-methyl-hexadecanoyl, iso-C17)  (cytosol)

107. glycerol-3-phosphate cytidylyltransferase (G3PCT), EC 2.7.7.39
   CTP + Glycerol 3-phosphate + H+ → CDPglycerol + Diphosphate  (cytosol)
   Genes: ERR1022345.contigs.RAST.CDS.1428

108. Glycerol-3-Phosphate Dehydrogenase (NAD) (G3PD1), EC 1.1.1.94
   Glycerol 3-phosphate + NAD+ ⇌ Dihydroxyacetone phosphate + H+ + NADH  (cytosol)
   Genes: ERR1022345.contigs.RAST.CDS.2112

109. glycerol-3-phosphate dehydrogenase (NADP) (G3PD2), EC 1.1.1.94
   Glycerol 3-phosphate + NADP+ → Dihydroxyacetone phosphate + H+ + NADPH  (cytosol)
   Genes: ERR1022345.contigs.RAST.CDS.2112

110. anteisopentadecanoyl-UDP-glucosyltransferase (monoglucosyl) (AIPDUDPMG)
   1,2-Dianteisopentadecanoyl-sn-glycerol + UDPglucose ⇌ H+ + Monoglucosyl-1,2 dianteisopentadecanoylglycerol + UDP  (cytosol)
   Genes: ERR1022345.contigs.RAST.CDS.3294

111. anteisopentadecanoyl-UDP-glucosyltransferase (diglucosyl) (AIPDUDPG)
   Monoglucosyl-1,2 dianteisopentadecanoylglycerol + UDPglucose ⇌ Diglucosyl-1,2 dianteisopentadecanoylglycerol + H+ + UDP  (cytosol)
   Genes: ERR1022345.contigs.RAST.CDS.3294

112. Glycerophosphodiester Phosphodiesterase (Glycerophosphocholine) (GPDDA1), EC 3.1.4.2, 3.1.4.46
   sn-Glycero-3-phosphocholine + H2O → Choline + Glycerol 3-phosphate + H+  (cytosol)
   Genes: ERR1022345.contigs.RAST.CDS.914

113. Lysophospholipase L1 (2-acylglycerophosphoethanolamine, n-C12:0) (LPLIPAL1E120), EC 3.1.1.5
   1-Acyl-sn-glycero-3-phosphoethanolamine (n-C12:0) + H2O → laurate + sn-Glycero-3-phosphoethanolamine + H+  (cytosol)
   Genes: ERR1022345.contigs.RAST.CDS.999 or ERR1022345.contigs.RAST.CDS.915

114. Glycerophosphodiester phosphodiesterase (Glycerophosphoethanolamine) (GPDDA2), EC 3.1.4.46
   sn-Glycero-3-phosphoethanolamine + H2O → Ethanolamine + Glycerol 3-phosphate + H+  (cytosol)
   Genes: ERR1022345.contigs.RAST.CDS.914

115. Lysophospholipase L1 (2-acylglycerophosphoethanolamine, n-C14:0) (LPLIPAL1E140), EC 3.1.1.5
   1-Acyl-sn-glycero-3-phosphoethanolamine (n-C14:0) + H2O → sn-Glycero-3-phosphoethanolamine + H+ + tetradecanoate (n-C14:0)  (cytosol)
   Genes: ERR1022345.contigs.RAST.CDS.999 or ERR1022345.contigs.RAST.CDS.915

116. Lysophospholipase L1 (2-acylglycerophosphoethanolamine, n-C14:1) (LPLIPAL1E141), EC 3.1.1.5
   1-Acyl-sn-glycero-3-phosphoethanolamine (n-C14:1) + H2O → sn-Glycero-3-phosphoethanolamine + H+ + tetradecenoate (n-C14:1)  (cytosol)
   Genes: ERR1022345.contigs.RAST.CDS.999 or ERR1022345.contigs.RAST.CDS.915

117. Lysophospholipase L1 (2-acylglycerophosphoethanolamine, n-C16:0) (LPLIPAL1E160), EC 3.1.1.5
   1-Acyl-sn-glycero-3-phosphoethanolamine (n-C16:0) + H2O → sn-Glycero-3-phosphoethanolamine + H+ + Hexadecanoate (n-C16:0)  (cytosol)
   Genes: ERR1022345.contigs.RAST.CDS.999 or ERR1022345.contigs.RAST.CDS.915

118. Lysophospholipase L1 (2-acylglycerophosphoethanolamine, n-C16:1) (LPLIPAL1E161), EC 3.1.1.5
   1-Acyl-sn-glycero-3-phosphoethanolamine (n-C16:1) + H2O → sn-Glycero-3-phosphoethanolamine + H+ + Hexadecenoate (n-C16:1)  (cytosol)
   Genes: ERR1022345.contigs.RAST.CDS.999 or ERR1022345.contigs.RAST.CDS.915

119. Lysophospholipase L1 (2-acylglycerophosphoethanolamine, n-C18:0) (LPLIPAL1E180), EC 3.1.1.5
   1-Acyl-sn-glycero-3-phosphoethanolamine (n-C18:0) + H2O → sn-Glycero-3-phosphoethanolamine + H+ + octadecanoate (n-C18:0)  (cytosol)
   Genes: ERR1022345.contigs.RAST.CDS.999 or ERR1022345.contigs.RAST.CDS.915

120. Lysophospholipase L1 (2-acylglycerophosphoethanolamine, n-C18:1) (LPLIPAL1E181), EC 3.1.1.5
   1-Acyl-sn-glycero-3-phosphoethanolamine (n-C18:1) + H2O → sn-Glycero-3-phosphoethanolamine + H+ + octadecenoate (n-C18:1)  (cytosol)
   Genes: ERR1022345.contigs.RAST.CDS.999 or ERR1022345.contigs.RAST.CDS.915

121. Lysophospholipase L1 (2-acylglycerophosphoglycerol, n-C12:0) (LPLIPAL1G120), EC 3.1.1.5
   1-Acyl-sn-glycero-3-phosphoglycerol (n-C12:0) + H2O → laurate + Glycerophosphoglycerol + H+  (cytosol)
   Genes: ERR1022345.contigs.RAST.CDS.999 or ERR1022345.contigs.RAST.CDS.915

122. Glycerophosphodiester phosphodiesterase (Glycerophosphoglycerol) (GPDDA4), EC 3.1.4.46
   Glycerophosphoglycerol + H2O → Glycerol 3-phosphate + Glycerol + H+  (cytosol)
   Genes: ERR1022345.contigs.RAST.CDS.914

123. Lysophospholipase L1 (2-acylglycerophosphoglycerol, n-C14:0) (LPLIPAL1G140), EC 3.1.1.5
   1-Acyl-sn-glycero-3-phosphoglycerol (n-C14:0) + H2O → Glycerophosphoglycerol + H+ + tetradecanoate (n-C14:0)  (cytosol)
   Genes: ERR1022345.contigs.RAST.CDS.999 or ERR1022345.contigs.RAST.CDS.915

124. Lysophospholipase L1 (2-acylglycerophosphoglycerol, n-C14:1) (LPLIPAL1G141), EC 3.1.1.5
   1-Acyl-sn-glycero-3-phosphoglycerol (n-C14:1) + H2O → Glycerophosphoglycerol + H+ + tetradecenoate (n-C14:1)  (cytosol)
   Genes: ERR1022345.contigs.RAST.CDS.999 or ERR1022345.contigs.RAST.CDS.915

125. Lysophospholipase L1 (2-acylglycerophosphoglycerol, n-C16:0) (LPLIPAL1G160), EC 3.1.1.5
   1-Acyl-sn-glycero-3-phosphoglycerol (n-C16:0) + H2O → Glycerophosphoglycerol + H+ + Hexadecanoate (n-C16:0)  (cytosol)
   Genes: ERR1022345.contigs.RAST.CDS.999 or ERR1022345.contigs.RAST.CDS.915

126. Lysophospholipase L1 (2-acylglycerophosphoglycerol, n-C16:1) (LPLIPAL1G161), EC 3.1.1.5
   1-Acyl-sn-glycero-3-phosphoglycerol (n-C16:1) + H2O → Glycerophosphoglycerol + H+ + Hexadecenoate (n-C16:1)  (cytosol)
   Genes: ERR1022345.contigs.RAST.CDS.999 or ERR1022345.contigs.RAST.CDS.915

127. Lysophospholipase L1 (2-acylglycerophosphoglycerol, n-C18:0) (LPLIPAL1G180), EC 3.1.1.5
   1-Acyl-sn-glycero-3-phosphoglycerol (n-C18:0) + H2O → Glycerophosphoglycerol + H+ + octadecanoate (n-C18:0)  (cytosol)
   Genes: ERR1022345.contigs.RAST.CDS.999 or ERR1022345.contigs.RAST.CDS.915

128. Lysophospholipase L1 (2-acylglycerophosphoglycerol, n-C18:1) (LPLIPAL1G181), EC 3.1.1.5
   1-Acyl-sn-glycero-3-phosphoglycerol (n-C18:1) + H2O → Glycerophosphoglycerol + H+ + octadecenoate (n-C18:1)  (cytosol)
   Genes: ERR1022345.contigs.RAST.CDS.999 or ERR1022345.contigs.RAST.CDS.915

129. Lysophospholipase L2 (2-acylglycerophosphotidate, n-C12:0) (LPLIPAL2A120), EC 3.1.1.5
   2-dodecanoyl-sn-glycerol 3-phosphate + H2O → laurate + Glycerol 3-phosphate + 2 H+  (cytosol)
   Genes: ERR1022345.contigs.RAST.CDS.999 or ERR1022345.contigs.RAST.CDS.915

130. Lysophospholipase L2 (2-acylglycerophosphotidate, n-C14:0) (LPLIPAL2A140), EC 3.1.1.5
   2-tetradecanoyl-sn-glycerol 3-phosphate + H2O → Glycerol 3-phosphate + 2 H+ + tetradecanoate (n-C14:0)  (cytosol)
   Genes: ERR1022345.contigs.RAST.CDS.999 or ERR1022345.contigs.RAST.CDS.915

131. Lysophospholipase L2 (2-acylglycerophosphotidate, n-C14:1) (LPLIPAL2A141), EC 3.1.1.5
   2-tetradec-7-enoyl-sn-glycerol 3-phosphate + H2O → Glycerol 3-phosphate + 2 H+ + tetradecenoate (n-C14:1)  (cytosol)
   Genes: ERR1022345.contigs.RAST.CDS.999 or ERR1022345.contigs.RAST.CDS.915

132. Lysophospholipase L2 (2-acylglycerophosphotidate, n-C16:0) (LPLIPAL2A160), EC 3.1.1.5
   2-hexadecanoyl-sn-glycerol 3-phosphate + H2O → Glycerol 3-phosphate + 2 H+ + Hexadecanoate (n-C16:0)  (cytosol)
   Genes: ERR1022345.contigs.RAST.CDS.999 or ERR1022345.contigs.RAST.CDS.915

133. Lysophospholipase L2 (2-acylglycerophosphotidate, n-C16:1) (LPLIPAL2A161), EC 3.1.1.5
   2-hexadec-9-enoyl-sn-glycerol 3-phosphate + H2O → Glycerol 3-phosphate + 2 H+ + Hexadecenoate (n-C16:1)  (cytosol)
   Genes: ERR1022345.contigs.RAST.CDS.999 or ERR1022345.contigs.RAST.CDS.915

134. Lysophospholipase L2 (2-acylglycerophosphotidate, n-C18:0) (LPLIPAL2A180), EC 3.1.1.5
   2-octadecanoyl-sn-glycerol 3-phosphate + H2O → Glycerol 3-phosphate + 2 H+ + octadecanoate (n-C18:0)  (cytosol)
   Genes: ERR1022345.contigs.RAST.CDS.999 or ERR1022345.contigs.RAST.CDS.915

135. Lysophospholipase L2 (2-acylglycerophosphotidate, n-C18:1) (LPLIPAL2A181), EC 3.1.1.5
   2-octadec-11-enoyl-sn-glycerol 3-phosphate + H2O → Glycerol 3-phosphate + 2 H+ + octadecenoate (n-C18:1)  (cytosol)
   Genes: ERR1022345.contigs.RAST.CDS.999 or ERR1022345.contigs.RAST.CDS.915

136. Lysophospholipase L2 (2-acylglycerophosphoethanolamine, n-C12:0) (LPLIPAL2E120), EC 3.1.1.5
   2-Acyl-sn-glycero-3-phosphoethanolamine (n-C12:0) + H2O → laurate + sn-Glycero-3-phosphoethanolamine + H+  (cytosol)
   Genes: ERR1022345.contigs.RAST.CDS.999 or ERR1022345.contigs.RAST.CDS.915

137. Lysophospholipase L2 (2-acylglycerophosphoethanolamine, n-C14:0) (LPLIPAL2E140), EC 3.1.1.5
   2-Acyl-sn-glycero-3-phosphoethanolamine (n-C14:0) + H2O → sn-Glycero-3-phosphoethanolamine + H+ + tetradecanoate (n-C14:0)  (cytosol)
   Genes: ERR1022345.contigs.RAST.CDS.999 or ERR1022345.contigs.RAST.CDS.915

138. Lysophospholipase L2 (2-acylglycerophosphoethanolamine, n-C14:1) (LPLIPAL2E141), EC 3.1.1.5
   2-Acyl-sn-glycero-3-phosphoethanolamine (n-C14:1) + H2O → sn-Glycero-3-phosphoethanolamine + H+ + tetradecenoate (n-C14:1)  (cytosol)
   Genes: ERR1022345.contigs.RAST.CDS.999 or ERR1022345.contigs.RAST.CDS.915

139. Lysophospholipase L2 (2-acylglycerophosphoethanolamine, n-C16:0) (LPLIPAL2E160), EC 3.1.1.5
   2-Acyl-sn-glycero-3-phosphoethanolamine (n-C16:0) + H2O → sn-Glycero-3-phosphoethanolamine + H+ + Hexadecanoate (n-C16:0)  (cytosol)
   Genes: ERR1022345.contigs.RAST.CDS.999 or ERR1022345.contigs.RAST.CDS.915

140. Lysophospholipase L2 (2-acylglycerophosphoethanolamine, n-C16:1) (LPLIPAL2E161), EC 3.1.1.5
   2-Acyl-sn-glycero-3-phosphoethanolamine (n-C16:1) + H2O → sn-Glycero-3-phosphoethanolamine + H+ + Hexadecenoate (n-C16:1)  (cytosol)
   Genes: ERR1022345.contigs.RAST.CDS.999 or ERR1022345.contigs.RAST.CDS.915

141. Lysophospholipase L2 (2-acylglycerophosphoethanolamine, n-C18:0) (LPLIPAL2E180), EC 3.1.1.5
   2-Acyl-sn-glycero-3-phosphoethanolamine (n-C18:0) + H2O → sn-Glycero-3-phosphoethanolamine + H+ + octadecanoate (n-C18:0)  (cytosol)
   Genes: ERR1022345.contigs.RAST.CDS.999 or ERR1022345.contigs.RAST.CDS.915

142. Lysophospholipase L2 (2-acylglycerophosphoethanolamine, n-C18:1) (LPLIPAL2E181), EC 3.1.1.5
   2-Acyl-sn-glycero-3-phosphoethanolamine (n-C18:1) + H2O → sn-Glycero-3-phosphoethanolamine + H+ + octadecenoate (n-C18:1)  (cytosol)
   Genes: ERR1022345.contigs.RAST.CDS.999 or ERR1022345.contigs.RAST.CDS.915

143. Lysophospholipase L2 (2-acylglycerophosphoglycerol, n-C12:0) (LPLIPAL2G120), EC 3.1.1.5
   2-Acyl-sn-glycero-3-phosphoglycerol (n-C12:0) + H2O → laurate + Glycerophosphoglycerol + H+  (cytosol)
   Genes: ERR1022345.contigs.RAST.CDS.999 or ERR1022345.contigs.RAST.CDS.915

144. Lysophospholipase L2 (2-acylglycerophosphoglycerol, n-C14:0) (LPLIPAL2G140), EC 3.1.1.5
   2-Acyl-sn-glycero-3-phosphoglycerol (n-C14:0) + H2O → Glycerophosphoglycerol + H+ + tetradecanoate (n-C14:0)  (cytosol)
   Genes: ERR1022345.contigs.RAST.CDS.999 or ERR1022345.contigs.RAST.CDS.915

145. Lysophospholipase L2 (2-acylglycerophosphoglycerol, n-C14:1) (LPLIPAL2G141), EC 3.1.1.5
   2-Acyl-sn-glycero-3-phosphoglycerol (n-C14:1) + H2O → Glycerophosphoglycerol + H+ + tetradecenoate (n-C14:1)  (cytosol)
   Genes: ERR1022345.contigs.RAST.CDS.999 or ERR1022345.contigs.RAST.CDS.915

146. Lysophospholipase L2 (2-acylglycerophosphoglycerol, n-C16:0) (LPLIPAL2G160), EC 3.1.1.5
   2-Acyl-sn-glycero-3-phosphoglycerol (n-C16:0) + H2O → Glycerophosphoglycerol + H+ + Hexadecanoate (n-C16:0)  (cytosol)
   Genes: ERR1022345.contigs.RAST.CDS.999 or ERR1022345.contigs.RAST.CDS.915

147. Lysophospholipase L2 (2-acylglycerophosphoglycerol, n-C16:1) (LPLIPAL2G161), EC 3.1.1.5
   2-Acyl-sn-glycero-3-phosphoglycerol (n-C16:1) + H2O → Glycerophosphoglycerol + H+ + Hexadecenoate (n-C16:1)  (cytosol)
   Genes: ERR1022345.contigs.RAST.CDS.999 or ERR1022345.contigs.RAST.CDS.915

148. Lysophospholipase L2 (2-acylglycerophosphoglycerol, n-C18:0) (LPLIPAL2G180), EC 3.1.1.5
   2-Acyl-sn-glycero-3-phosphoglycerol (n-C18:0) + H2O → Glycerophosphoglycerol + H+ + octadecanoate (n-C18:0)  (cytosol)
   Genes: ERR1022345.contigs.RAST.CDS.999 or ERR1022345.contigs.RAST.CDS.915

149. Lysophospholipase L2 (2-acylglycerophosphoglycerol, n-C18:1) (LPLIPAL2G181), EC 3.1.1.5
   2-Acyl-sn-glycero-3-phosphoglycerol (n-C18:1) + H2O → Glycerophosphoglycerol + H+ + octadecenoate (n-C18:1)  (cytosol)
   Genes: ERR1022345.contigs.RAST.CDS.999 or ERR1022345.contigs.RAST.CDS.915